AGORA2 Providencia alcalifaciens Dmel2: Exchange/demand reaction
Organism: Providencia alcalifaciens Dmel2
180 reactions and 112 genes.
Reactions are grouped by the subsystem they have in other AGORA2 strains.

1. Demand for ATP, Cytosolic (DM_atp_c_)
   ATP + H2O => ADP + H+ + phosphate  (cytoplasm)

2. DNA replication (dreplication)
   => DNA replication  (cytoplasm)
   Genes: (OO9_RS05070 or WP_006661696.1) and OO9_RS16710 and OO9_RS02415 and OO9_RS14870 and (OO9_RS04380 or OO9_RS17210) and unknown genes and (WP_006663249.1 or OO9_RS17225) and (OO9_RS10320 or OO9_RS08235) and OO9_RS14865 and OO9_RS17670 and unknown gene and OO9_RS00590 and OO9_RS09960 and (OO9_RS14765 or dnaG) and unknown gene and OO9_RS17215 and unknown gene and OO9_RS15225 and OO9_RS03405 and unknown genes and (WP_006661380.1 or OO9_RS02970)

3. Protein biosynthesis (pbiosynthesis)
   => Protein biosynthesis  (cytoplasm)
   Genes: OO9_RS19085 and OO9_RS10660 and OO9_RS19115 and OO9_RS19190 and OO9_RS15785 and OO9_RS19055 and OO9_RS17200 and OO9_RS08720 and OO9_RS19175 and OO9_RS14440 and OO9_RS19180 and OO9_RS15435 and OO9_RS19095 and OO9_RS10920 and unknown gene and OO9_RS07090 and OO9_RS19075 and OO9_RS19105 and OO9_RS00765 and OO9_RS10515 and (OO9_RS19165 or OO9_RS17250) and (OO9_RS16705 or OO9_RS01725) and OO9_RS19090 and OO9_RS19130 and OO9_RS19080 and OO9_RS14770 and OO9_RS07085 and OO9_RS10745 and OO9_RS19125 and OO9_RS19100 and OO9_RS07095 and OO9_RS02310 and OO9_RS19065 and OO9_RS06730 and OO9_RS01495 and OO9_RS19170 and OO9_RS03355 and OO9_RS09950 and OO9_RS17050 and OO9_RS19135 and OO9_RS15465 and OO9_RS14445 and OO9_RS19145 and OO9_RS10655 and OO9_RS12085 and OO9_RS19070 and OO9_RS19060 and OO9_RS15235 and OO9_RS06115 and OO9_RS19155 and unknown gene and OO9_RS15780 and OO9_RS07080 and OO9_RS15150 and OO9_RS19140 and OO9_RS18940 and OO9_RS19110 and OO9_RS13510 and OO9_RS07110 and OO9_RS10510 and OO9_RS02445 and OO9_RS15440 and unknown gene and OO9_RS10500 and unknown gene and OO9_RS15470 and (WP_006663530.1 or OO9_RS19220) and OO9_RS12070 and OO9_RS17055 and OO9_RS08445 and OO9_RS06070 and OO9_RS19120 and OO9_RS13495 and OO9_RS09290 and OO9_RS12140 and OO9_RS19150 and OO9_RS15430

4. RNA transcription (rtranscription)
   => RNA transcription  (cytoplasm)
   Genes: (OO9_RS14760 or rpoD) and (OO9_RS02090 or rnc) and unknown gene and (OO9_RS10725 or WP_006662412.1) and OO9_RS02635 and (OO9_RS19980 or rnpA) and OO9_RS19185 and OO9_RS15425 and unknown gene and OO9_RS14795 and OO9_RS12075 and OO9_RS15420 and unknown gene

Boundary reactions, cytoplasm, leaves the system: 4-Hydroxy-benzyl alcohol; 5-deoxyribose; 5-Methylthio-D-ribose; S-Adenosyl-4-methylthio-2-oxobutanoate; Sodium; Biotin; 5-Deoxyadenosine; [ThiS protein].

Boundary reactions, cytoplasm, both ways: 4,5-dihydroxy-2,3-pentanedione; Produced biomass; Peptidoglycan polymer (n-1 subunits); Sulfur; Thiocarboxy-[ThiS protein].

Boundary reactions, extracellular, both ways: 2-Demethylmenaquinone 8; (3,4-dihydroxyphenyl)acetate; L-dopa; 3-Hydroxyphenylacetate; 4-Aminobutanoate; 5-Fluorouracil; 7-Aminoclonazepam; chenodeoxycholate; Acetate; Acetaldehyde; N-acetyl-D-glucosamine; Adenine; Adenosylcobalamin; 2-Oxoglutarate; D-alanine; L-alanine; L-alanyl-L-aspartate; L-alanyl-L-glutamine; L-alanyl-L-glutamate; L-alanylglycine; L-alanyl-L-histidine; L-alanyl-L-leucine; L-alanyl-L-threonine; Allantoin; 7-Amino Nitrozepam; L-arabinose; Arbutin; L-arginine; arsenite; arsenate; L-aspartate; Biotin; calcium(2+); Cob(I)alamin; Cob(II)alamin; Cadmium; L-cysteinylglycine; Chloramphenicol; Choline; Cholate; Citrate; Chloride; Carbon dioxide; Co2+; cytosine; Cu2+; L-cysteine; Clonazepam; deoxycholic acid; Gemcitabine; 2,2-Difluorodeoxyuridine; glycochenodeoxycholate; Dimethyl sulfide; Dimethyl sulfoxide; Dopamine; 2-deoxy-D-ribose; Ethanol; 5-Fluorocytosine; Fe2+; Fe3+; Formate; D-Fructose; Fumarate; D-Galactose; galactitol; D-Glucosamine; glycolaldehyde; glycocholate; D-glucose; L-glutamate; Glycine; Glycyl-L-asparagine; Glycyl-L-aspartate; Glycerol; Glycerol 3-phosphate; Gly-Cys; Glycyl-L-glutamine; Glycyl-L-glutamate; Glycylleucine; Glycyl-L-methionine; Glycylphenylalanine; Glycylproline; Glycyl-L-tyrosine; proton; Water; Hexadecanoate (n-C16:0); Hg2+; Hypoxanthine; L-isoleucine; Indole; potassium; D-lactate; L-leucine; L-lysine; L-malate; Maltose; Maltohexaose; maltotriose; D-Mannose; methanol; D-Methionine; L-methionine; L-methionyl-L-alanine; L-methionine-R-sulfoxide; L-Methionine Sulfoxide; magnesium; Mn2+; D-Mannitol; Menaquinone 8; Sodium; Nicotinate; Nitrosochloramphenicol; Ammonium; NMN; Nitrite; Nitrate; Nitrazepam, Benzalin, Neozepam; O2; octadecanoate (n-C18:0); Ornithine; oxalate(2-); Lead; p-Cresol; L-phenylalanine; Protoheme; keto-phenylpyruvate; hydrogenphosphate; Pimelate; (R)-Pantothenate; Diphosphate; Phenylpropanoate; L-proline; Putrescine; Pyruvate; R406; R788 (Fostamatinib); D-ribose; Salicin; D-glucitol; D-serine; L-serine; Siroheme; sulfate; Spermidine; Succinate; Sucrose; Taurine; taurocholate; taurochenodeoxycholate; Taurodeoxycholic acid.

Boundary reactions, extracellular, both ways: Thiamin; trimethylamine; Trehalose; L-tryptophan; thiosulfate(2-); tetradecanoate (n-C14:0); L-tyrosine; uracil; L-valine; Xanthine; xanthosine; aldehydo-D-xylose; Zinc.